Pathway: Dioxin degradation - Rhodococcus rhodochrous
KEGG pathway rrt00621
Organism: Rhodococcus rhodochrous (Prokaryotes > Bacteria > Actinomycetota > Rhodococcus)
Projected from a reference pathway through KEGG orthologs, so not all of it need apply to this organism.
Class: Metabolism > Xenobiotics biodegradation and metabolism

Dioxins and dioxin-like compounds, including PCDDs, PCDFs and PCBs, are persistent organic pollutants (POPs) that are resistant to environmental degradation. However, POPs can be degraded by certain microorganisms with acquisition of a novel set of enzymes, such as biphenyl degradation by Paraburkholderia xenovorans LB400 involving four novel enzymes encoded in operon-like structures. DDT, another POP, and carbazol are also known to be degraded in similar pathways.

Reactions:
  2-Hydroxy-2,4-pentadienoate => 4-Hydroxy-2-oxopentanoate. 2-Hydroxy-2,4-pentadienoate + H2O <=> 4-Hydroxy-2-oxopentanoate (R02601, EC 4.2.1.80). Catalysed by 2-keto-4-pentenoate hydratase: cmtF (4535765_04743).
  4-Hydroxy-2-oxopentanoate => Pyruvate + Acetaldehyde. Acetaldehyde + Pyruvate <=> 4-Hydroxy-2-oxopentanoate (R00750, EC 4.1.3.39). Catalysed by 4-hydroxy 2-oxovalerate aldolase: mhpE (4535765_04741).
  Acetaldehyde => Acetyl-CoA. Acetaldehyde + CoA + NAD+ <=> Acetyl-CoA + NADH + H+ (R00228, EC 1.2.1.10). Catalysed by acetaldehyde dehydrogenase: dmpF (4535765_04742).
  2-Hydroxymuconate <=> gamma-Oxalocrotonate (R03966, EC 5.3.2.6). Catalysed by 4-oxalocrotonate tautomerase: dmpI (4535765_02887).
  gamma-Oxalocrotonate => 2-Hydroxy-2,4-pentadienoate. gamma-Oxalocrotonate <=> 2-Hydroxy-2,4-pentadienoate + CO2 (R02602, EC 4.1.1.77). Catalysed by 2-oxo-3-hexenedioate decarboxylase: amnE (4535765_01257).

Compounds on the reference map, across all species:
Pyruvate; Acetyl-CoA; Acetaldehyde; Catechol; Anthranilate; Benzoate; 2-Hydroxy-2,4-pentadienoate; Salicylate; 2-Hydroxy-6-oxo-6-phenylhexa-2,4-dienoate; 4-Chlorobenzoate; 2-Hydroxymuconate; Biphenyl-2,3-diol; 4-Chlorophenylacetate; gamma-Oxalocrotonate; 2,2',3-Trihydroxybiphenyl; 4-Hydroxy-2-oxopentanoate; 1,1-Dichloro-2,2-bis(4-chlorophenyl)ethylene; DDT; 4-Chlorobiphenyl; cis-2,3-Dihydro-2,3-dihydroxy-4'-chlorobiphenyl; 2,3-Dihydroxy-4'-chlorobiphenyl; 2-Hydroxy-6-oxo-6-(4'-chlorophenyl)-hexa-2,4-dienoate; Biphenyl; cis-2,3-Dihydro-2,3-dihydroxybiphenyl; 1,1-Dichloro-2-(dihydroxy-4'-chlorophenyl)-2-(4'-chlorophenyl)ethylene; 6-Oxo-2-hydroxy-7-(4'-chlorophenyl)-3,8,8-trichloroocta-2E,4E,7E-trienoate; 2-(4'-Chlorophenyl)-3,3-dichloropropenoate; 2,3,7,8-Tetrachlorodibenzodioxin; Dibenzofuran; 2-Hydroxy-6-oxo-6-(2-hydroxyphenyl)-hexa-2,4-dienoate; Dibenzo-p-dioxin; 2,2',3-Trihydroxydiphenylether; 2-Hydroxy-6-oxo-6-(2-hydroxyphenoxy)-hexa-2,4-dienoate; Carbazole; 2'-Aminobiphenyl-2,3-diol; 2-Hydroxy-6-oxo-(2'-aminophenyl)-hexa-2,4-dienoate; 3,4,3',4'-Tetrachlorobiphenyl; 2-Hydroxy-3-chloropenta-2,4-dienoate; 3,3',4,4',5-Pentachlorobiphenyl; 1,2,3,7,8-Pentachlorodibenzodioxin; 1,2,3,4,7,8-Hexachlorodibenzodioxin; 1,2,3,6,7,8-Hexachlorodibenzodioxin; 1,2,3,7,8,9-Hexachlorodibenzodioxin; 1,2,3,4,6,7,8-Heptachlorodibenzodioxin; 2,3,7,8-Tetrachlorodibenzofuran; 1,2,3,7,8-Pentachlorodibenzofuran; 2,3,4,7,8-Pentachlorodibenzofuran; 1,2,3,4,7,8-Hexachlorodibenzofuran; 1,2,3,7,8,9-Hexachlorodibenzofuran; 1,2,3,6,7,8-Hexachlorodibenzofuran; 2,3,4,6,7,8-Hexachlorodibenzofuran; 1,2,3,4,6,7,8-Heptachlorodibenzofuran; 1,2,3,4,7,8,9-Heptachlorodibenzofuran; 1,2,3,4,6,7,8,9-Octachlorodibenzofuran; 3,4,4',5-Tetrachlorobiphenyl; 3,4,5,3',4',5'-Hexachlorobiphenyl; 2,3,4,3',4'-Pentachlorobiphenyl; 2,3,4,4',5-Pentachlorobiphenyl; 2,3',4,4',5-Pentachlorobiphenyl; 2,3',4,4',5'-Pentachlorobiphenyl; 2,3,3',4,4',5-Hexachlorobiphenyl; 2,3,3',4,4',5'-Hexachlorobiphenyl; 2,3',4,4',5,5'-Hexachlorobiphenyl; 2,3,3',4,4',5,5'-Heptachlorobiphenyl; 1,2,3,4,6,7,8,9-Octachlorodibenzo-p-dioxin; cis-3-[2,2-Dichloro-1-(4-chlorophenyl)vinyl]-6-chlorocyclohexa-3,5-diene-1,2-diol

Related pathways:
  Citrate cycle (TCA cycle); Tyrosine metabolism; Benzoate degradation; Fluorobenzoate degradation; Pyruvate metabolism; Aminobenzoate degradation
